# Cell division > DNA replication > maturation > ribonuclease H2 complex > subunit C

Organism: Oryza sativa Japonica Group
Source: MapMan bin assignment (MapMan store resource 541)

Genes assigned to this bin (1):
- LOC4328433 (uncharacterized protein C12B10.15c)

Identifier: 13.1.4.1.3
Parent bin: Cell division > DNA replication > maturation > ribonuclease H2 complex
